Predicted complex ALR1-CUE1-SSO1-UBC7
Organism: Saccharomyces cerevisiae S288C
Complex Portal accession: CPX-27852

Components:
1. SSO1 (Protein SSO1, UniProt P32867)
2. CUE1 (Coupling of ubiquitin conjugation to ER degradation protein 1, UniProt P38428)
3. UBC7 (Ubiquitin-conjugating enzyme E2 7, UniProt Q02159)
4. ALR1 (Magnesium transporter ALR1, UniProt Q08269)

Evidence: machine learning method evidence used in automatic assertion (ECO:0008004)